A KEGG organism pathway
Organism: Vitis vinifera (wine grape) (Eukaryotes > Plants > Eudicots > Grape family)
Genes are placed on KEGG's reference pathway by orthology. The organism may not use every step.

[Interactions and regulation (reference wiring, genes placed by orthology)]
- Key: -> activation, -| inhibition, => induced expression, =| repressed expression, --- binding, -+- dissociation, ..> indirect effect, -/- lost interaction, ... state change.
- 4-Aminobutanoate is linked to 100242701 [SLC32A] group (100242701 [SLC32A], 100247839 [SLC32A], 100249618 [SLC32A], 100251612 [SLC32A], 100252952 [SLC32A], 100253027 [SLC32A], 100255991 [SLC32A], 100256814 [SLC32A], 100258085 [SLC32A], 100261080 [SLC32A], 100265815 [SLC32A], 100267088 [SLC32A], 100853528 [SLC32A], 100854089 [SLC32A], 100854125 [SLC32A]) (relation type not given)
- Glycine is linked to 100242701 [SLC32A] group (relation type not given)

[Genes]
- 100853292: guanine nucleotide-binding protein subunit beta-2 [K04536]
- 100242701: amino acid transporter AVT1I isoform X2 [K15015]
- 100247839: amino acid transporter AVT1I isoform X1 [K15015]
- 100249618: amino acid transporter AVT1C [K15015]
- 100251612: amino acid transporter AVT1I [K15015]
- 100252952: amino acid transporter AVT1I isoform X1 [K15015]
- 100253027: amino acid transporter AVT1I [K15015]
- 100255991: amino acid transporter AVT1I [K15015]
- 100256814: amino acid transporter AVT1I [K15015]
- 100258085: amino acid transporter AVT1I [K15015]
- 100261080: amino acid transporter AVT1I [K15015]
- 100265815: amino acid transporter AVT1A isoform X2 [K15015]
- 100267088: amino acid transporter AVT1I [K15015]
- 100853528: amino acid transporter AVT1I-like [K15015]
- 100854089: amino acid transporter AVT1I [K15015]
- 100854125: amino acid transporter AVT1I [K15015]

This pathway is Neuroactive ligand signaling - Vitis vinifera (wine grape).
KEGG pathway vvi04082
Class: Environmental Information Processing > Signaling molecules and interaction
